Glutamate metabolism in Micrococcus luteus RIT305
Subsystem of AGORA2 Micrococcus luteus RIT305, a genome-scale metabolic model of Micrococcus luteus RIT305, version 2.01. It holds 9 reactions and 11 genes.
Reactions are grouped by the subsystem they have in other AGORA2 strains.

1. glutamate racemase, EC 5.1.1.3
   D-Glutamate ⇌ L-glutamate  (cytoplasm)
   Genes: Micrococcus_luteus_RIT305__.RAST.CDS.692

2. 4-aminobutyrate transaminase, EC 2.6.1.19
   4-Aminobutanoate + 2-Oxoglutarate ⇌ L-glutamate + Succinic semialdehyde  (cytoplasm)
   Genes: Micrococcus_luteus_RIT305__.RAST.CDS.456

3. Glutamine Synthetase, EC 6.3.1.2
   ATP + L-glutamate + Ammonium → ADP + L-glutamine + proton + hydrogenphosphate  (cytoplasm)
   Genes: Micrococcus_luteus_RIT305__.RAST.CDS.1273 or Micrococcus_luteus_RIT305__.RAST.CDS.1276

4. glutaminase, EC 1.4.1.13, 1.4.7.1, 3.5.1.2, 3.5.1.38, 4.3.3.6, 6.3.4.2, 6.3.5.2, 6.3.5.4, 6.3.5.5
   L-glutamine + Water → L-glutamate + Ammonium  (cytoplasm)
   Genes: Micrococcus_luteus_RIT305__.RAST.CDS.944 or Micrococcus_luteus_RIT305__.RAST.CDS.803

5. glutamate dehydrogenase (NAD), EC 1.4.1.4
   L-glutamate + Water + Nicotinamide adenine dinucleotide → 2-Oxoglutarate + proton + Nicotinamide adenine dinucleotide - reduced + Ammonium  (cytoplasm)
   Genes: Micrococcus_luteus_RIT305__.RAST.CDS.1879

6. glutamate dehydrogenase (NADP), EC 1.4.1.4
   L-glutamate + Water + Nicotinamide adenine dinucleotide phosphate ⇌ 2-Oxoglutarate + proton + Nicotinamide adenine dinucleotide phosphate - reduced + Ammonium  (cytoplasm)
   Genes: Micrococcus_luteus_RIT305__.RAST.CDS.1879 or Micrococcus_luteus_RIT305__.RAST.CDS.640

7. L-Glutamate:NADP+ oxidoreductase (transaminating), EC 1.4.1.13
   2 L-glutamate + Nicotinamide adenine dinucleotide phosphate ⇌ 2-Oxoglutarate + L-glutamine + proton + Nicotinamide adenine dinucleotide phosphate - reduced  (cytoplasm)
   Genes: Micrococcus_luteus_RIT305__.RAST.CDS.1082 and Micrococcus_luteus_RIT305__.RAST.CDS.1081

8. 1-pyrroline-5-carboxylate dehydrogenase, EC 1.5.1.12
   1-Pyrroline-5-carboxylate + 2 Water + Nicotinamide adenine dinucleotide → L-glutamate + proton + Nicotinamide adenine dinucleotide - reduced  (cytoplasm)
   Genes: Micrococcus_luteus_RIT305__.RAST.CDS.1723

9. 1-pyrroline-5-carboxylate dehydrogenase, EC 1.5.1.12
   L-Glutamate 5-semialdehyde + Water + Nicotinamide adenine dinucleotide → L-glutamate + 2 proton + Nicotinamide adenine dinucleotide - reduced  (cytoplasm)
   Genes: Micrococcus_luteus_RIT305__.RAST.CDS.1723